# Citrate cycle (TCA cycle) - Sphingobium cloacae
KEGG pathway sclo00020
Organism: Sphingobium cloacae (Prokaryotes > Bacteria > Alphaproteobacteria > Sphingobium)
Derived from the reference map by orthology, which does not show that the pathway is active here.
Class: Metabolism > Carbohydrate metabolism

The citrate cycle (TCA cycle, Krebs cycle) is an important aerobic pathway for the final steps of the oxidation of carbohydrates and fatty acids. The cycle starts with acetyl-CoA, the activated form of acetate, derived from glycolysis and pyruvate oxidation for carbohydrates and from beta oxidation of fatty acids. The two-carbon acetyl group in acetyl-CoA is transferred to the four-carbon compound of oxaloacetate to form the six-carbon compound of citrate. In a series of reactions two carbons in citrate are oxidized to CO2 and the reaction pathway supplies NADH for use in the oxidative phosphorylation and other metabolic processes. The pathway also supplies important precursor metabolites including 2-oxoglutarate. At the end of the cycle the remaining four-carbon part is transformed back to oxaloacetate. According to the genome sequence data, many organisms seem to lack genes for the full cycle, but contain genes for specific segments.

## Citrate cycle (TCA cycle, Krebs cycle) (module M00009, complete in this genome)
1. Acetyl-CoA + Oxaloacetate <=> Citrate. Citrate + CoA <=> Acetyl-CoA + H2O + Oxaloacetate (R00351, EC 2.3.3.1). Catalysed by citrate synthase: SCLO_1011420.
2. Citrate <=> Isocitrate. Citrate <=> cis-Aconitate + H2O (R01325, EC 4.2.1.3). Catalysed by aconitate hydratase: SCLO_1008260. Then: Isocitrate <=> cis-Aconitate + H2O (R01900, EC 4.2.1.3). Catalysed by aconitate hydratase: SCLO_1008260. Alternatively: Citrate <=> Isocitrate (R01324, EC 4.2.1.3). Catalysed by aconitate hydratase: SCLO_1008260.
3. Isocitrate => 2-Oxoglutarate. Isocitrate + NADP+ <=> Oxalosuccinate + NADPH + H+ (R01899, EC 1.1.1.42). Catalysed by isocitrate dehydrogenase: SCLO_1027790. Then: Oxalosuccinate <=> 2-Oxoglutarate + CO2 (R00268, EC 1.1.1.42). Catalysed by isocitrate dehydrogenase: SCLO_1027790. Alternatively: Isocitrate + NADP+ <=> 2-Oxoglutarate + CO2 + NADPH + H+ (R00267, EC 1.1.1.42). Catalysed by isocitrate dehydrogenase: SCLO_1027790.
4. 2-Oxoglutarate + Enzyme N6-(lipoyl)lysine => [Dihydrolipoyllysine-residue succinyltransferase] S-succinyldihydrolipoyllysine. 2-Oxoglutarate + Thiamin diphosphate <=> 3-Carboxy-1-hydroxypropyl-ThPP + CO2 (R00621, EC 1.2.4.2). Catalysed by 2-oxoglutarate dehydrogenase E1 component: SCLO_1014480. Then: 3-Carboxy-1-hydroxypropyl-ThPP + Enzyme N6-(lipoyl)lysine <=> [Dihydrolipoyllysine-residue succinyltransferase] S-succinyldihydrolipoyllysine + Thiamin diphosphate (R03316, EC 1.2.4.2). Catalysed by 2-oxoglutarate dehydrogenase E1 component: SCLO_1014480. Alternatively: 2-Oxoglutarate + Enzyme N6-(lipoyl)lysine <=> [Dihydrolipoyllysine-residue succinyltransferase] S-succinyldihydrolipoyllysine + CO2 (R01700, EC 1.2.4.2). Catalysed by 2-oxoglutarate dehydrogenase E1 component: SCLO_1014480.
5. [Dihydrolipoyllysine-residue succinyltransferase] S-succinyldihydrolipoyllysine <=> Succinyl-CoA + Enzyme N6-(dihydrolipoyl)lysine. Succinyl-CoA + Enzyme N6-(dihydrolipoyl)lysine <=> CoA + [Dihydrolipoyllysine-residue succinyltransferase] S-succinyldihydrolipoyllysine (R02570, EC 2.3.1.61). Catalysed by 2-oxoglutarate dehydrogenase E2 component (dihydrolipoamide succinyltransferase): SCLO_1014470.
6. Enzyme N6-(dihydrolipoyl)lysine <=> Enzyme N6-(lipoyl)lysine. Enzyme N6-(dihydrolipoyl)lysine + NAD+ <=> Enzyme N6-(lipoyl)lysine + NADH + H+ (R07618, EC 1.8.1.4). Catalysed by dihydrolipoyl dehydrogenase: SCLO_1007850, SCLO_1014460.
7. Succinyl-CoA <=> Succinate. ATP + Succinate + CoA <=> ADP + Orthophosphate + Succinyl-CoA (R00405, EC 6.2.1.5). Catalysed by succinyl-CoA synthetase alpha subunit: SCLO_1014490; succinyl-CoA synthetase beta subunit: SCLO_1031600.
8. Succinate <=> Fumarate. Quinone + Succinate <=> Hydroquinone + Fumarate (R02164, EC 1.3.5.1). Catalysed by succinate dehydrogenase flavoprotein subunit: SCLO_1031020; succinate dehydrogenase iron-sulfur subunit: SCLO_1014530; succinate dehydrogenase cytochrome b subunit: SCLO_1031000; succinate dehydrogenase membrane anchor subunit: SCLO_1031010.
9. Fumarate <=> (S)-Malate. (S)-Malate <=> Fumarate + H2O (R01082, EC 4.2.1.2). Catalysed by fumarate hydratase, class I: SCLO_1016700; fumarate hydratase, class II: SCLO_1030100.
10. (S)-Malate <=> Oxaloacetate. (S)-Malate + NAD+ <=> Oxaloacetate + NADH + H+ (R00342, EC 1.1.1.37). Catalysed by malate dehydrogenase: SCLO_1014500.

## Pyruvate oxidation, pyruvate => acetyl-CoA (module M00307, complete in this genome)
1. Pyruvate + Thiamin diphosphate => 2-(alpha-Hydroxyethyl)thiamine diphosphate. Pyruvate + Thiamin diphosphate <=> 2-(alpha-Hydroxyethyl)thiamine diphosphate + CO2 (R00014, EC 1.2.4.1). Catalysed by pyruvate dehydrogenase E1 component subunit alpha: SCLO_1011110; pyruvate dehydrogenase E1 component subunit beta: SCLO_1011100.
2. 2-(alpha-Hydroxyethyl)thiamine diphosphate + Enzyme N6-(lipoyl)lysine <=> [Dihydrolipoyllysine-residue acetyltransferase] S-acetyldihydrolipoyllysine + Thiamin diphosphate (R03270, EC 1.2.4.1). Catalysed by pyruvate dehydrogenase E1 component subunit alpha: SCLO_1011110; pyruvate dehydrogenase E1 component subunit beta: SCLO_1011100.
3. [Dihydrolipoyllysine-residue acetyltransferase] S-acetyldihydrolipoyllysine <=> Acetyl-CoA + Enzyme N6-(dihydrolipoyl)lysine. Acetyl-CoA + Enzyme N6-(dihydrolipoyl)lysine <=> CoA + [Dihydrolipoyllysine-residue acetyltransferase] S-acetyldihydrolipoyllysine (R02569, EC 2.3.1.12). Catalysed by pyruvate dehydrogenase E2 component (dihydrolipoyllysine-residue acetyltransferase): SCLO_1007870.
- Alternative to steps 1-3: Pyruvate => Acetyl-CoA. Pyruvate + CoA + NAD+ <=> Acetyl-CoA + CO2 + NADH + H+ (R00209, EC 1.2.1.104). Catalysed by pyruvate dehydrogenase E1 component subunit alpha: SCLO_1011110; pyruvate dehydrogenase E1 component subunit beta: SCLO_1011100; dihydrolipoyl dehydrogenase: SCLO_1007850, SCLO_1014460; pyruvate dehydrogenase E2 component (dihydrolipoyllysine-residue acetyltransferase): SCLO_1007870.
4. Enzyme N6-(dihydrolipoyl)lysine <=> Enzyme N6-(lipoyl)lysine. Reaction R07618 (SCLO_1007850, SCLO_1014460), as in step 6 of module M00009.

## Further reactions
- Oxaloacetate => Phosphoenolpyruvate. ATP + Oxaloacetate <=> ADP + Phosphoenolpyruvate + CO2 (R00341, EC 4.1.1.49). Catalysed by phosphoenolpyruvate carboxykinase (ATP): SCLO_1028450, SCLO_1004080.

## Compounds on the reference map, across all species
Pyruvate; Acetyl-CoA; 2-Oxoglutarate; Oxaloacetate; Succinate; Thiamin diphosphate; Phosphoenolpyruvate; Succinyl-CoA; Fumarate; (S)-Malate; Citrate; Isocitrate; cis-Aconitate; 2-(alpha-Hydroxyethyl)thiamine diphosphate; Oxalosuccinate; 3-Carboxy-1-hydroxypropyl-ThPP; Enzyme N6-(lipoyl)lysine; Enzyme N6-(dihydrolipoyl)lysine; [Dihydrolipoyllysine-residue succinyltransferase] S-succinyldihydrolipoyllysine; [Dihydrolipoyllysine-residue acetyltransferase] S-acetyldihydrolipoyllysine

## Modules complete in this genome
- Citrate cycle, first carbon oxidation, oxaloacetate => 2-oxoglutarate (M00010)
- Citrate cycle, second carbon oxidation, 2-oxoglutarate => oxaloacetate (M00011)
- Gluconeogenesis, oxaloacetate => fructose-6P (M00003)
- Citrate cycle (TCA cycle, Krebs cycle) (M00009)
- Pyruvate oxidation, pyruvate => acetyl-CoA (M00307)
- Methylcitrate cycle (M00982)

## Related pathways
- Glycolysis / Gluconeogenesis; Ascorbate and aldarate metabolism; Fatty acid biosynthesis; Fatty acid elongation; Fatty acid degradation; Oxidative phosphorylation; Arginine biosynthesis; Alanine, aspartate and glutamate metabolism; Valine, leucine and isoleucine degradation; Tyrosine metabolism; D-Amino acid metabolism; Glyoxylate and dicarboxylate metabolism
